Organism: Maribacter hydrothermalis. Proteins placed by automatic annotation (unreviewed entries).

Member: ribonucleoside-diphosphate reductase (EC 1.17.4.1). Genes: A9200_00945 (A0A1B7ZEL2)
  a 2'-deoxyribonucleoside 5'-diphosphate + [thioredoxin]-disulfide + H2O = a ribonucleoside 5'-diphosphate + [thioredoxin]-dithiol [RHEA:23252]
Other members. Genes: A9200_15150 (A0A1B7ZCV8), A9200_00940 (A0A1B7ZEK0)

Pathway: DNA replication (genetic information processing) in Maribacter hydrothermalis.
